L-proline degradation into L-glutamate in Adhaeribacter radiodurans

Class: Amino-acid degradation. Proteins placed by automatic annotation (unreviewed entries).

Sub-pathway: L-glutamate from L-proline
Step 2 of 2: L-glutamate gamma-semialdehyde dehydrogenase (EC 1.2.1.88). Genes: pruA (HUW48_03605, A0A7L7L2Z4)
  L-glutamate 5-semialdehyde + NAD(+) + H2O = L-glutamate + NADH + 2 H(+) [RHEA:30235]
